A KEGG organism pathway
Organism: Roseiflexus sp. RS-1 (Prokaryotes > Bacteria > Chloroflexota > Roseiflexus)
Derived from the reference map by orthology, which does not show that the pathway is active here.

Interactions and regulation (reference wiring, genes placed by orthology):
- RoseRS_0998 [cheA]/RoseRS_0036 [cheA] activates RoseRS_0034 [cheB]/RoseRS_0994 [cheB] by phosphorylation.
- D-Ribose activates RoseRS_3058 [rbsB]/RoseRS_4489 [rbsB].

Genes:
- RoseRS_3058: ABC-type sugar transport system periplasmic component-like protein [K10439]
- RoseRS_4489: periplasmic binding protein/LacI transcriptional regulator [K10439]
- RoseRS_0998: CheA signal transduction histidine kinase [K03407; EC 2.7.13.3]
- RoseRS_0036: CheA signal transduction histidine kinase [K03407; EC 2.7.13.3]
- RoseRS_0995: putative CheW protein [K03408]
- RoseRS_1000: CheW protein [K03408]
- RoseRS_0039: putative CheW protein [K03408]
- RoseRS_0034: response regulator receiver modulated CheB methylesterase [K03412; EC 3.1.1.61, 3.5.1.44]
- RoseRS_0994: response regulator receiver modulated CheB methylesterase [K03412; EC 3.1.1.61, 3.5.1.44]
- RoseRS_0033: Protein-glutamate O-methyltransferase [K00575; EC 2.1.1.80]
- RoseRS_0993: MCP methyltransferase, CheR-type [K00575; EC 2.1.1.80]

This pathway is Bacterial chemotaxis - Roseiflexus sp. RS-1.
KEGG pathway rrs02030
Class: Cellular Processes > Cell motility

Chemotaxis is the process by which cells sense chemical gradients in their environment and then move towards more favorable conditions. In chemotaxis, events at the receptors control autophosphorylation of the CheA histidine kinase, and the phosphohistidine is the substrate for the response regulator CheY, which catalyzes the transfer of the phosphoryl group to a conserved aspartate. The resulting CheY-P can interact with the switch mechanism in the motor. This interaction causes a change in behavior, such as in direction or speed of rotation of flagella.
